Pathway: RNA degradation - Leptotrichia trevisanii
KEGG pathway lte03018
Organism: Leptotrichia trevisanii (Prokaryotes > Bacteria > Fusobacteriota > Leptotrichia)
Derived from the reference map by orthology, which does not show that the pathway is active here.
Only part of this genome's gene assignments is listed here.
Class: Genetic Information Processing > Folding, sorting and degradation

## Genes
- JMUB4039_1453: 6-phosphofructokinase [K00850; EC 2.7.1.11]
- JMUB4039_1570: polynucleotide phosphorylase\/polyadenylase [K00962; EC 2.7.7.8]
- eno (JMUB4039_2192): enolase [K01689; EC 4.2.1.11]
- rho (JMUB4039_2113): transcription termination factor Rho [K03628]
- JMUB4039_1477: chaperonin GroEL [K04077; EC 5.6.1.7]
- JMUB4039_1068: DEAD\/DEAH box helicase [K05592; EC 5.6.2.7]
- JMUB4039_2142: ribonuclease R [K12573; EC 3.1.13.1]
